KBase model GCF_000151105.2: Methane metabolism
Organism: Thermococcus barophilus MP
4 reactions and 3 genes.
The model file names no subsystems; reactions are grouped by the subsystem or pathway that their identifiers have in BiGG, VMH, KEGG or MetaCyc, so a group may be only a fragment of its pathway.

reaction | equation | compartment | EC | gene rule | PMID
D-Fructose-1,6-bisphosphate 1-phosphohydrolase | H2O + D-fructose-1,6-bisphosphate → Phosphate + D-fructose-6-phosphate | cytosol | 3.1.3.11 | fbp [TERMP_RS09060] | -
D-arabino-hex-3-ulose-6-phosphate isomerase | D-arabino-6-Phospho-hex-3-ulose ⇌ D-fructose-6-phosphate | cytosol | 5.3.1.27 | hxlAB [TERMP_RS03795] | -
D-fructose-1,6-bisphosphate D-glyceraldehyde-3-phosphate-lyase (glycerone-phosphate-forming) | D-fructose-1,6-bisphosphate ⇌ Glycerone-phosphate + Glyceraldehyde3-phosphate | cytosol | 4.1.2.13 | fba [TERMP_RS01460] | -
D-Xylulose-5-phosphate:formaldehyde glycolaldehydetransferase | Formaldehyde + D-Xylulose5-phosphate → Glyceraldehyde3-phosphate + Glycerone | cytosol | 2.2.1.3 | - | -

Genes: fbp, fba, hxlAB